Malonyl-CoA biosynthesis in Sharpea azabuensis

Class: Lipid metabolism. Proteins placed by automatic annotation (unreviewed entries).

Sub-pathway: malonyl-CoA from acetyl-CoA
Step 1 of 1: biotin carboxylase (EC 6.3.4.14). Genes: SAMN04487834_101232 (A0A1H6S0E6)
  N(6)-biotinyl-L-lysyl-[protein] + hydrogencarbonate + ATP = N(6)-carboxybiotinyl-L-lysyl-[protein] + ADP + phosphate + H(+) [RHEA:13501]
Step 1 of 1: acetyl-CoA carboxytransferase (EC 2.1.3.15). Genes: accA (SAMN04487834_101230, A0A1H6S079), accD (SAMN04487834_101231, A0A1H6S644)
  N(6)-carboxybiotinyl-L-lysyl-[protein] + acetyl-CoA = N(6)-biotinyl-L-lysyl-[protein] + malonyl-CoA [RHEA:54728]
